Tetrahydrofolate biosynthesis in Geomesophilobacter sediminis

Class: Cofactor biosynthesis. Proteins placed by automatic annotation (unreviewed entries).

Sub-pathway: 7,8-dihydrofolate from 2-amino-4-hydroxy-6-hydroxymethyl-7,8-dihydropteridine diphosphate and 4-aminobenzoate
Step 2 of 2: tetrahydrofolate synthase (EC 6.3.2.17); dihydrofolate synthase (EC 6.3.2.12). Genes: JFN93_23445 (A0A8J7M2R4)
  (6S)-5,6,7,8-tetrahydrofolyl-(gamma-L-Glu)(n) + L-glutamate + ATP = (6S)-5,6,7,8-tetrahydrofolyl-(gamma-L-Glu)(n+1) + ADP + phosphate + H(+) [RHEA:10580]
  7,8-dihydropteroate + L-glutamate + ATP = 7,8-dihydrofolate + ADP + phosphate + H(+) [RHEA:23584]
  10-formyltetrahydrofolyl-(gamma-L-Glu)(n) + L-glutamate + ATP = 10-formyltetrahydrofolyl-(gamma-L-Glu)(n+1) + ADP + phosphate + H(+) [RHEA:51904]
  (6R)-5,10-methylenetetrahydrofolyl-(gamma-L-Glu)(n) + L-glutamate + ATP = (6R)-5,10-methylenetetrahydrofolyl-(gamma-L-Glu)(n+1) + ADP + phosphate + H(+) [RHEA:51912]

Not placed at a step:
Other members. Genes: JFN93_24175 (A0A8J7M4G3), folK (JFN93_24510, A0A8J7SB63)
